Pathway: RNA polymerase - Fusarium musae
KEGG pathway fmu03020
Organism: Fusarium musae (Eukaryotes > Fungi > Ascomycetes > Sordariomycetes)
Genes are placed on KEGG's reference pathway by orthology. The organism may not use every step.
Class: Genetic Information Processing > Transcription

Genes
  RPB2 (J7337_005120): DNA-directed RNA polymerase II subunit RPB2 [K03010; EC 2.7.7.6]
  J7337_001303: DNA-directed RNA polymerase II subunit RPB1 [K03006; EC 2.7.7.6]
  J7337_000434: hypothetical protein [K03011]
  J7337_002582: hypothetical protein [K03008]
  J7337_000768: hypothetical protein [K03012]
  J7337_000673: hypothetical protein [K03015]
  J7337_002165: hypothetical protein [K03017]
  RPC2 (J7337_001275): DNA-directed RNA polymerase III subunit [K03021; EC 2.7.7.6]
  J7337_005495: hypothetical protein [K03018; EC 2.7.7.6]
  RPC19 (J7337_002702): RNA polymerase subunit AC19 [K03020]
  J7337_001174: hypothetical protein [K03027]
  J7337_001417: hypothetical protein [K03023]
  J7337_002918: hypothetical protein [K03026]
  J7337_001559: hypothetical protein [K03025]
  J7337_011627: hypothetical protein [K03024]
  J7337_009544: hypothetical protein [K03022]
  J7337_009912: hypothetical protein [K25304]
  J7337_008578: hypothetical protein [K03019]
  ACR2 (J7337_009521): DNA-directed RNA polymerase I subunit RPA2 [K03002; EC 2.7.7.6]
  J7337_011758: hypothetical protein [K02999; EC 2.7.7.6]
  J7337_004403: hypothetical protein [K03000]
  J7337_011951: hypothetical protein [K03004]
  J7337_009598: hypothetical protein [K03005]
  J7337_004424: hypothetical protein [K03013]
  J7337_002349: hypothetical protein [K03014]
  J7337_011741: hypothetical protein [K03016]
  J7337_011475: hypothetical protein [K03009]
  RPB10 (J7337_001329): DNA-directed RNA polymerase II subunit L [K03007]
